Pathway: Carbapenem biosynthesis - Enterobacter hormaechei subsp. hormaechei
KEGG pathway eclz00332
Organism: Enterobacter hormaechei subsp. hormaechei (Prokaryotes > Bacteria > Enterobacteria > Enterobacter)
Genes are placed on KEGG's reference pathway by orthology. The organism may not use every step.
Class: Metabolism > Biosynthesis of other secondary metabolites

Carbapenems are broad-spectrum beta-lactam antibiotics, which are often considered as the antibiotics of last resort. A naturally occurring carbapenem, thienamycin, was first discovered in Streptomyces cattleya. This diagram shows how a simple carbapenem, carbapenem-3-carboxylate, is synthesized from malonyl-CoA and pyrroline-5-carboxylate. For structurally complex carbapenems, such as thienamycin, olivanic acid, epi-thienamycin and carbapenems of the OA-6129 group, uncertainty remains about the mechanism and timing for the inversion of the C-5 carbapenam bridgehead, the desaturation of the C-2/C-3 bond and the attachment of the C-2 and C-6 side chains.

Reactions
L-Glutamate => L-Glutamyl 5-phosphate. ATP + L-Glutamate <=> ADP + L-Glutamyl 5-phosphate (R00239, EC 2.7.2.11). Catalysed by glutamate 5-kinase: LI64_04580.
L-Glutamyl 5-phosphate => L-Glutamate 5-semialdehyde. L-Glutamate 5-semialdehyde + Orthophosphate + NADP+ <=> L-Glutamyl 5-phosphate + NADPH + H+ (R03313, EC 1.2.1.41). Catalysed by glutamate-5-semialdehyde dehydrogenase: LI64_04585.

Compounds on the reference map, across all species
CoA; L-Glutamate; Malonyl-CoA; L-Proline; Pantetheine; Pantetheine 4'-phosphate; L-Glutamate 5-semialdehyde; L-Glutamyl 5-phosphate; (S)-1-Pyrroline-5-carboxylate; Thienamycin; (5R)-Carbapen-2-em-3-carboxylate; Epithienamycin E; (2S,5S)-trans-Carboxymethylproline; (3S,5S)-Carbapenam-3-carboxylic acid; 8-Dehydroxythienamycin; Northienamycin; PS-5; OA-6129 B1; OA-6129 B2; N-Acetylthienamycin; Epithienamycin F; OA-6129 A; OA-6129 C; MM 4550; Deacetylepithienamycin F; C20818; C20819; 2,3-Dihydrothienamycin; C20821; C20822; C20823; (2R,3R,5R)-2-(S-Pantetheinyl)-carbapenam-3-carboxylate; (2R,3R,5S,6R)-6-(Methyl)-2-(S-pantetheinyl)-carbapenam-3-carboxylate; (2R,3R,5S,6R)-6-(Ethyl)-2-(S-pantetheinyl)-carbapenam-3-carboxylate; C23073

Related pathways
Arginine and proline metabolism
